Ribosome - Martelella endophytica
KEGG pathway mey03010
Organism: Martelella endophytica (Prokaryotes > Bacteria > Alphaproteobacteria > Martelella)
Projected from a reference pathway through KEGG orthologs, so not all of it need apply to this organism.
Class: Genetic Information Processing > Translation

Genes
* TM49_02990: 16S ribosomal RNA [K01977]
* TM49_04710: 16S ribosomal RNA [K01977]
* TM49_22470: 16S ribosomal RNA [K01977]
* TM49_02975: 23S ribosomal RNA [K01980]
* TM49_04695: 23S ribosomal RNA [K01980]
* TM49_22455: 23S ribosomal RNA [K01980]
* TM49_02970: 5S ribosomal RNA [K01985]
* TM49_04690: 5S ribosomal RNA [K01985]
* TM49_22450: 5S ribosomal RNA [K01985]
* TM49_02350: 30S ribosomal protein S1 [K02945]
* TM49_14915: 30S ribosomal protein S2 [K02967]
* TM49_19945: 30S ribosomal protein S3 [K02982]
* TM49_13335: 30S ribosomal protein S4 [K02986]
* TM49_19890: 30S ribosomal protein S5 [K02988]
* TM49_14605: 30S ribosomal protein S6 [K02990]
* TM49_19995: 30S ribosomal protein S7 [K02992]
* TM49_19905: 30S ribosomal protein S8 [K02994]
* TM49_15445: 30S ribosomal protein S9 [K02996]
* rpsJ (TM49_19980): 30S ribosomal protein S10 [K02946]
* TM49_19860: 30S ribosomal protein S11 [K02948]
* TM49_20000: 30S ribosomal protein S12 [K02950]
* TM49_19865: 30S ribosomal protein S13 [K02952]
* TM49_19910: 30S ribosomal protein S14 [K02954]
* TM49_21105: 30S ribosomal protein S15 [K02956]
* TM49_08860: 30S ribosomal protein S16 [K02959]
* TM49_19930: 30S ribosomal protein S17 [K02961]
* TM49_14600: 30S ribosomal protein S18 [K02963]
* TM49_19955: 30S ribosomal protein S19 [K02965]
* TM49_10150: 30S ribosomal protein S20 [K02968]
* TM49_00150: 30S ribosomal protein S21 [K02970]
* TM49_01175: 30S ribosomal protein S21 [K02970]
* TM49_20045: 50S ribosomal protein L1 [K02863]
* rplB (TM49_19960): 50S ribosomal protein L2 [K02886]
* TM49_19975: 50S ribosomal protein L3 [K02906]
* TM49_19970: 50S ribosomal protein L4 [K02926]
* TM49_19915: 50S ribosomal protein L5 [K02931]
* TM49_19900: 50S ribosomal protein L6 [K02933]
* TM49_14590: 50S ribosomal protein L9 [K02939]
* TM49_20040: 50S ribosomal protein L10 [K02864]
* TM49_20050: 50S ribosomal protein L11 [K02867]
* TM49_20035: 50S ribosomal protein L7 [K02935]
* TM49_15450: 50S ribosomal protein L13 [K02871]
* TM49_19925: 50S ribosomal protein L14 [K02874]
* TM49_19880: 50S ribosomal protein L15 [K02876]
* TM49_19940: 50S ribosomal protein L16 [K02878]
* TM49_19850: 50S ribosomal protein L17 [K02879]
* TM49_19895: 50S ribosomal protein L18 [K02881]
* TM49_08925: 50S ribosomal protein L19 [K02884]
* rplT (TM49_02025): 50S ribosomal protein L20 [K02887]
* TM49_00330: 50S ribosomal protein L21 [K02888]
* TM49_19950: 50S ribosomal protein L22 [K02890]
* TM49_19965: 50S ribosomal protein L23 [K02892]
* TM49_19920: 50S ribosomal protein L24 [K02895]
* TM49_10430: 50S ribosomal protein L25 [K02897]
* TM49_00335: 50S ribosomal protein L27 [K02899]
* TM49_20335: 50S ribosomal protein L28 [K02902]
* TM49_19935: 50S ribosomal protein L29 [K02904]
* TM49_19885: 50S ribosomal protein L30 [K02907]
* rpmE (TM49_12825): 50S ribosomal protein L31 [K02909]
* TM49_10735: 50S ribosomal protein L32 [K02911]
* TM49_21490: 50S ribosomal protein L33 [K02913]
* rpmH (TM49_19350): 50S ribosomal protein L34 [K02914]
* TM49_02030: 50S ribosomal protein L35 [K02916]
* TM49_02320: 50S ribosomal protein L36 [K02919]
